Coenzyme A biosynthesis in Mycobacterium rhizamassiliense

Class: Cofactor biosynthesis. Proteins placed by automatic annotation (unreviewed entries).

Sub-pathway: CoA from (R)-pantothenate
Step 1 of 5: pantothenate kinase (EC 2.7.1.33). Genes: MRAB57_2039 (A0A2U3NS37), coaA (MRAB57_3195, A0A2U3NV24)
  (R)-pantothenate + ATP = (R)-4'-phosphopantothenate + ADP + H(+) [RHEA:16373]
Step 3 of 5: phosphopantothenoylcysteine decarboxylase (EC 4.1.1.36); phosphopantothenate--cysteine ligase (CTP) (EC 6.3.2.5). Genes: coaBC (MRAB57_5042, A0A2U3P0A3)
  N-[(R)-4-phosphopantothenoyl]-L-cysteine + H(+) = (R)-4'-phosphopantetheine + CO2 [RHEA:16793]
  (R)-4'-phosphopantothenate + L-cysteine + CTP = N-[(R)-4-phosphopantothenoyl]-L-cysteine + CMP + diphosphate + H(+) [RHEA:19397]
Step 4 of 5: pantetheine-phosphate adenylyltransferase (EC 2.7.7.3). Genes: coaD (MRAB57_5487, A0A2U3P1L1)
  (R)-4'-phosphopantetheine + ATP + H(+) = 3'-dephospho-CoA + diphosphate [RHEA:19801]
Step 5 of 5: dephospho-CoA kinase (EC 2.7.1.24). Genes: coaE (MRAB57_4814, A0A2U3NZQ2)
  3'-dephospho-CoA + ATP = ADP + CoA + H(+) [RHEA:18245]
